Pathway: Xylene degradation - Campylobacter upsaliensis
KEGG pathway cux00622
Organism: Campylobacter upsaliensis (Prokaryotes > Bacteria > Campylobacterota > Campylobacter)
Derived from the reference map by orthology, which does not show that the pathway is active here.
Class: Metabolism > Xenobiotics biodegradation and metabolism

## Reactions
  4-Hydroxy-2-oxopentanoate => Pyruvate + Acetaldehyde. Acetaldehyde + Pyruvate <=> 4-Hydroxy-2-oxopentanoate (R00750, EC 4.1.3.39). Catalysed by 4-hydroxy 2-oxovalerate aldolase: CUP3940_1464.
  2-Hydroxy-5-methyl-cis,cis-muconate <=> 2-Oxo-5-methyl-cis-muconate (R05389, EC 5.3.2.6). Catalysed by 4-oxalocrotonate tautomerase: CUP3940_0211, CUP3940_1418.
